Organism: Clavibacter michiganensis sub sepedonicus ATCC 33113, genome GCF_000069225.1 (Actinomycetota); 5 of 6 orthologous groups of one pathway present.

- GlnA, Glutamine synthetase (COG0174; EC 6.3.1.2): CMS_RS08045 (WP_012298983.1, 445 aa), CMS_RS08055 (WP_012298985.1, 474 aa)
- GltB1, Glutamate synthase domain 1 (COG0067; EC 1.4.1.13): CMS_RS09925 (WP_012299332.1, 1523 aa)
- GltB2, Glutamate synthase domain 2 (COG0069; EC 1.4.1.13): CMS_RS02660 (WP_012297979.1, 372 aa), CMS_RS09925 (WP_012299332.1, 1523 aa)
- GltB3, Glutamate synthase domain 3 (COG0070; EC 1.4.1.13): CMS_RS09925 (WP_012299332.1, 1523 aa)
- GltD, NADPH-dependent glutamate synthase small chain (COG0493; EC 1.4.1.13): CMS_RS09920 (WP_012299331.1, 485 aa), CMS_RS14835 (WP_012300227.1, 456 aa)
Not found in this genome: GdhA (COG0334)

Pathway or system: Glutamine biosynthesis.
